Methane metabolism - Candidatus Bodocaedibacter vickermanii
KEGG pathway pbal00680
Organism: Candidatus Bodocaedibacter vickermanii (Prokaryotes > Bacteria > Alphaproteobacteria > Bodocaedibacter)
The steps and any description are KEGG's general ones. This genome's genes are matched to them by orthology.
Only part of this genome's gene assignments is listed here.
Class: Metabolism > Energy metabolism

[Reactions]
  Glycine => L-Serine. 5,10-Methylenetetrahydrofolate + Glycine + H2O <=> Tetrahydrofolate + L-Serine (R00945, EC 2.1.2.1). Catalysed by glycine hydroxymethyltransferase: glyA (CPBP_00711).
  2-Phospho-D-glycerate <=> Phosphoenolpyruvate. 2-Phospho-D-glycerate <=> Phosphoenolpyruvate + H2O (R00658, EC 4.2.1.11). Catalysed by enolase 1/2/3: eno (CPBP_01153).
  Oxaloacetate => (S)-Malate. (S)-Malate + NAD+ <=> Oxaloacetate + NADH + H+ (R00342, EC 1.1.1.37). Catalysed by malate dehydrogenase: mdh (CPBP_00789).
  (2R)-3-Sulfolactate => 3-Sulfopyruvate. (2R)-3-Sulfolactate + NAD+ <=> 3-Sulfopyruvate + NADH + H+ (R07136, EC 1.1.1.37). Catalysed by malate dehydrogenase: mdh.
  Glycerone phosphate <=> D-Fructose 1,6-bisphosphate. D-Fructose 1,6-bisphosphate <=> Glycerone phosphate + D-Glyceraldehyde 3-phosphate (R01068, EC 4.1.2.13). Catalysed by fructose-bisphosphate aldolase, class I: fda (CPBP_00474).
  D-Fructose 6-phosphate => D-Fructose 1,6-bisphosphate. ATP + D-Fructose 6-phosphate <=> ADP + D-Fructose 1,6-bisphosphate (R00756, EC 2.7.1.11). Catalysed by ATP-dependent phosphofructokinase / diphosphate-dependent phosphofructokinase: pfp (CPBP_00769).
  3-Phosphonooxypyruvate => O-Phospho-L-serine. O-Phospho-L-serine + 2-Oxoglutarate <=> 3-Phosphonooxypyruvate + L-Glutamate (R04173, EC 2.6.1.52). Catalysed by phosphoserine aminotransferase: serC (CPBP_00783).
  L-Serine => 5,10-Methylenetetrahydromethanopterin. L-Serine + 5,6,7,8-Tetrahydromethanopterin <=> 5,10-Methylenetetrahydromethanopterin + Glycine + H2O (R09099, EC 2.1.2.1). Catalysed by glycine hydroxymethyltransferase: glyA.
  2-Phospho-D-glycerate <=> 3-Phospho-D-glycerate (R01518, EC 5.4.2.12). Catalysed by 2,3-bisphosphoglycerate-independent phosphoglycerate mutase: gpmI (CPBP_00318).
